Pathway: Mycolic acid biosynthesis - Roseibium porphyridii
KEGG pathway rpop00074
Organism: Roseibium porphyridii (Prokaryotes > Bacteria > Alphaproteobacteria > Roseibium)
Derived from the reference map by orthology, which does not show that the pathway is active here.
Class: Metabolism > Lipid metabolism

Reactions:
* Malonyl-CoA + Acyl-carrier protein => Malonyl-[acyl-carrier protein]. Malonyl-CoA + Acyl-carrier protein <=> CoA + Malonyl-[acyl-carrier protein] (R01626, EC 2.3.1.39). Catalysed by [acyl-carrier-protein] S-malonyltransferase: fabD (K1718_17935).
* Very-long-chain 3-oxoacyl-[acyl-carrier protein] => Very-long-chain (3R)-3-hydroxyacyl-[acyl-carrier protein]. Very-long-chain (3R)-3-hydroxyacyl-[acyl-carrier protein] + NADP+ <=> Very-long-chain 3-oxoacyl-[acyl-carrier protein] + NADPH + H+ (R13263, EC 1.1.1.-). Catalysed by meromycolic acid 3-oxoacyl-[acyl-carrier protein] reductase: K1718_11430.
* Ultra-long-chain mono-unsaturated 3-oxo-fatty acyl-[acyl-carrier protein] => Ultra-long-chain mono-unsaturated (3R)-3-hydroxyacyl-[acyl-carrier protein]. Ultra-long-chain mono-unsaturated (3R)-3-hydroxyacyl-[acyl-carrier protein] + NADP+ <=> Ultra-long-chain mono-unsaturated 3-oxo-fatty acyl-[acyl-carrier protein] + NADPH + H+ (R13267, EC 1.1.1.-). Catalysed by meromycolic acid 3-oxoacyl-[acyl-carrier protein] reductase: K1718_11430.
* Ultra-long-chain di-unsaturated 3-oxo-fatty acyl-[acyl-carrier protein] => Ultra-long-chain di-unsaturated (3R)-3-hydroxyacyl-[acyl-carrier protein]. Ultra-long-chain di-unsaturated (3R)-3-hydroxyacyl-[acyl-carrier protein] + NADP+ <=> Ultra-long-chain di-unsaturated 3-oxo-fatty acyl-[acyl-carrier protein] + NADPH + H+ (R13271, EC 1.1.1.-). Catalysed by meromycolic acid 3-oxoacyl-[acyl-carrier protein] reductase: K1718_11430.
* Apo-[acyl-carrier protein] => Acyl-carrier protein. CoA + Apo-[acyl-carrier protein] <=> Adenosine 3',5'-bisphosphate + Acyl-carrier protein (R01625, EC 2.7.8.7). Catalysed by holo-[acyl-carrier protein] synthase: acpS (K1718_18885).

Other genes on the map:
* K1718_11990: phosphopantetheine-binding protein [K02078]
* K1718_17925: acyl carrier protein [K02078]
